AGORA2 Bacillus halotolerans RRC 101: Aminosugar metabolism
Organism: Bacillus halotolerans RRC 101
16 reactions and 30 genes.

1. Phosphoacetylglucosamine Mutase (ACGAMPM), EC 5.4.2.3
   N-acetyl-D-glucosamine 6-phosphate(2-) ⇌ N-Acetyl-D-glucosamine 1-phosphate  (cytosol)
   Genes: WP_024121929.1 or L236_RS0111305

2. UDP-N-Acetylglucosamine Diphosphorylase (UAGDP), EC 2.7.7.23
   N-Acetyl-D-glucosamine 1-phosphate + H+ + UTP → Diphosphate + UDP-N-acetyl-alpha-D-glucosamine(2-)  (cytosol)
   Genes: (L236_RS0121310 and L236_RS0121310) or (WP_024122609.1 or L236_RS0115440)

3. UDP-N-acetylglucosamine 2-epimerase (UAG2E), EC 5.1.3.14
   UDP-N-acetyl-alpha-D-glucosamine(2-) ⇌ UDP-N-acetyl-D-mannosamine  (cytosol)
   Genes: L236_RS0117985 or WP_024123045.1

4. beta-1,4-N-acetylmannosaminyltransferase (UACMAMAT), EC 2.4.1.187
   UDP-N-acetyl-D-mannosamine + Undecaprenyl diphospho N-acetyl-glucosamine ⇌ N-Acetyl-beta-D-mannosaminyl-1,4-N-acetyl-D- glucosaminyldiphosphoundecaprenol + H+ + UDP  (cytosol)
   Genes: L236_RS0118050 or WP_024123055.1

5. UDP-N-acetyl-D-glucosamine 2-epimerase (Hydrolysis) (UAG2EMA), EC 3.2.1.183, 5.1.3.14, 5.1.3.7
   H2O + UDP-N-acetyl-alpha-D-glucosamine(2-) ⇌ N-acetyl-D-mannosamine + H+ + UDP  (cytosol)
   Genes: WP_024123045.1 or L236_RS0117985

6. N-acetylneuraminate synthase (ACNAMS), EC 2.5.1.56, 4.1.3.19
   N-acetyl-D-mannosamine + H2O + Phosphoenolpyruvate → N-acetylneuraminate + phosphate  (cytosol)
   Genes: L236_RS0119220 or metK

7. CMP Sialic Acid Synthase (CMPSAS), EC 2.7.7.43
   N-acetylneuraminate + CTP → CMP-N-acetyl-beta-neuraminate(2-) + Diphosphate  (cytosol)
   Genes: L236_RS0119210

8. UDP-N-Acetylglucosamine 4-Epimerase (UAG4E), EC 5.1.3.7
   UDP-N-acetyl-alpha-D-glucosamine(2-) ⇌ UDP-N-acetyl-D-galactosamine(2-)  (cytosol)
   Genes: L236_RS0104355 or L236_RS0119765 or WP_024123360.1

9. UDP-N-acetylglucosamine 1-carboxyvinyltransferase (EC 2.5.1.7) (UAGCVT_r)
   Phosphoenolpyruvate + UDP-N-acetyl-alpha-D-glucosamine(2-) ⇌ phosphate + UDP-N-acetyl-3-O-(1-carboxyvinyl)-D-glucosamine  (cytosol)
   Genes: L236_RS0118615 or WP_024123187.1 or L236_RS0118805 or WP_024123156.1

10. N-Acetylneuraminate 9-Phosphate Pyruvate-Lyase (Pyruvate-Phosphorylating) (ACNAM9PL), EC 2.5.1.57
   N-acetyl-D-mannosamine 6-phosphate(2-) + H2O + Phosphoenolpyruvate → N-Acetylneuraminate 9-phosphate + phosphate  (cytosol)
   Genes: metK

11. N-Acetylglucosamine-6-Phosphate Deacetylase (AGDC), EC 3.5.1.25
   N-acetyl-D-glucosamine 6-phosphate(2-) + H2O → Acetate + D-Glucosamine 6-phosphate  (cytosol)
   Genes: WP_024122990.1 or L236_RS0117665

12. Glucosamine-6-Phosphate Deaminase (G6PDA), EC 3.5.99.6
   D-Glucosamine 6-phosphate + H2O → D-Fructose 6-phosphate + Ammonium  (cytosol)
   Genes: WP_024120074.1 or L236_RS0117670 or WP_024122991.1 or L236_RS0100365

13. Glutamine-Fructose-6-Phosphate Transaminase (GF6PTA), EC 2.6.1.16
   D-Fructose 6-phosphate + L-glutamine → D-Glucosamine 6-phosphate + L-glutamate  (cytosol)
   Genes: L236_RS0100135

14. Hexosaminidase (AHEXASE3), EC 3.2.1.52
   N,N-diacetylchitobiose + H2O ⇌ 2 N-acetyl-D-glucosamine  (cytosol)
   Genes: L236_RS0100050

15. CDPglucose 4,6-hydro-lyase (CDPGHL), EC 4.2.1.45
   CDPglucose → CDP-4-dehydro-6-deoxy-D-glucose + H2O  (cytosol)
   Genes: L236_RS0103030 or (WP_024123409.1 or L236_RS0120065)

16. UDPglucosamine 4-epimerase (G4E)
   UDP-glucosamine ⇌ UDP-galactosamine  (cytosol)
   Genes: L236_RS0104355 or L236_RS0119765 or WP_024123360.1